A KEGG organism pathway
Organism: Prunus avium (sweet cherry) (Eukaryotes > Plants > Eudicots > Rose family)
The steps and any description are KEGG's general ones. This genome's genes are matched to them by orthology.

Interactions and regulation (reference wiring, genes placed by orthology):
* Key: -> activation, -| inhibition, => induced expression, =| repressed expression, --- binding, -+- dissociation, ..> indirect effect, -/- lost interaction, ... state change.
* NFS1 -> MST1
* MST1 -> CNX5
* 110746648 [CTU1] -> 110756158 [CTU2]
* NFS1 -> CNX5
* 110748661 [URM1]/110755346 [URM1] -> CNX5
* 110766555 [MOCS2B] --- CNX5; CNX7

Genes:
* NFS1 (110746490): cysteine desulfurase, mitochondrial [K04487; EC 2.8.1.7]
* MST1 (110759244): thiosulfate/3-mercaptopyruvate sulfurtransferase 1, mitochondrial isoform X1 [K01011; EC 2.8.1.1, 2.8.1.2]
* 110748661: ubiquitin-related modifier 1 homolog 2 [K12161]
* 110755346: ubiquitin-related modifier 1 homolog 2 [K12161]
* CNX5 (110752824): adenylyltransferase and sulfurtransferase MOCS3 [K11996; EC 2.7.7.80, 2.8.1.11]
* 110746648: cytoplasmic tRNA 2-thiolation protein 1 isoform X1 [K14168; EC 2.7.7.-]
* 110756158: cytoplasmic tRNA 2-thiolation protein 2 [K14169]
* CNX7 (110757349): molybdopterin synthase sulfur carrier subunit [K21232]
* 110766555: molybdopterin synthase catalytic subunit [K03635; EC 2.8.1.12]
* CNX2 (110764866): GTP 3',8-cyclase, mitochondrial [K03639; EC 4.1.99.22]
* CNX3 (110757610): cyclic pyranopterin monophosphate synthase, mitochondrial [K03637; EC 4.6.1.17]

The pathway described above: Sulfur relay system - Prunus avium (sweet cherry)
KEGG pathway pavi04122
Class: Genetic Information Processing > Folding, sorting and degradation
